Photobacterium_phosphoreum_S48_bc43_testmultiplegenomes (TheMEMOLab/SalmonMicrobialGenomeAtlas_SMGA): Peptide metabolism
Organism: Photobacterium phosphoreum
18 reactions and 10 genes.

- L-alanyl-L-aspartate + H2O <=> L-alanine + L-aspartate in the cytosol. Hydrolysis of L-alanyl-L-aspartate, encoded by Photobacterium_phosphoreum_S48_bc43__testmultiplegenomes.RAST.CDS.2902 or Photobacterium_phosphoreum_S48_bc43__testmultiplegenomes.RAST.CDS.1878 or (Photobacterium_phosphoreum_S48_bc43__testmultiplegenomes.RAST.CDS.600 or Photobacterium_phosphoreum_S48_bc43__testmultiplegenomes.RAST.CDS.599 or Photobacterium_phosphoreum_S48_bc43__testmultiplegenomes.RAST.CDS.3472) or (Photobacterium_phosphoreum_S48_bc43__testmultiplegenomes.RAST.CDS.870 or Photobacterium_phosphoreum_S48_bc43__testmultiplegenomes.RAST.CDS.871 or Photobacterium_phosphoreum_S48_bc43__testmultiplegenomes.RAST.CDS.873 or Photobacterium_phosphoreum_S48_bc43__testmultiplegenomes.RAST.CDS.874 or Photobacterium_phosphoreum_S48_bc43__testmultiplegenomes.RAST.CDS.872).
- L-alanyl-L-glutamine + H2O <=> L-alanine + L-glutamine in the cytosol. Hydrolysis of L-alanyl-L-glutamine, encoded by Photobacterium_phosphoreum_S48_bc43__testmultiplegenomes.RAST.CDS.2902 or Photobacterium_phosphoreum_S48_bc43__testmultiplegenomes.RAST.CDS.1878 or (Photobacterium_phosphoreum_S48_bc43__testmultiplegenomes.RAST.CDS.3472 or Photobacterium_phosphoreum_S48_bc43__testmultiplegenomes.RAST.CDS.599 or Photobacterium_phosphoreum_S48_bc43__testmultiplegenomes.RAST.CDS.600) or (Photobacterium_phosphoreum_S48_bc43__testmultiplegenomes.RAST.CDS.874 or Photobacterium_phosphoreum_S48_bc43__testmultiplegenomes.RAST.CDS.872 or Photobacterium_phosphoreum_S48_bc43__testmultiplegenomes.RAST.CDS.871 or Photobacterium_phosphoreum_S48_bc43__testmultiplegenomes.RAST.CDS.873 or Photobacterium_phosphoreum_S48_bc43__testmultiplegenomes.RAST.CDS.870).
- L-alanyl-L-glutamate + H2O <=> L-alanine + L-glutamate in the cytosol. Hydrolysis of L-alanyl-L-glutamate, encoded by Photobacterium_phosphoreum_S48_bc43__testmultiplegenomes.RAST.CDS.2902 or Photobacterium_phosphoreum_S48_bc43__testmultiplegenomes.RAST.CDS.1878 or (Photobacterium_phosphoreum_S48_bc43__testmultiplegenomes.RAST.CDS.599 or Photobacterium_phosphoreum_S48_bc43__testmultiplegenomes.RAST.CDS.3472 or Photobacterium_phosphoreum_S48_bc43__testmultiplegenomes.RAST.CDS.600) or (Photobacterium_phosphoreum_S48_bc43__testmultiplegenomes.RAST.CDS.873 or Photobacterium_phosphoreum_S48_bc43__testmultiplegenomes.RAST.CDS.871 or Photobacterium_phosphoreum_S48_bc43__testmultiplegenomes.RAST.CDS.870 or Photobacterium_phosphoreum_S48_bc43__testmultiplegenomes.RAST.CDS.874 or Photobacterium_phosphoreum_S48_bc43__testmultiplegenomes.RAST.CDS.872).
- L-alanylglycine + H2O <=> L-alanine + Glycine in the cytosol. Hydrolysis of L-alanylglycine, encoded by Photobacterium_phosphoreum_S48_bc43__testmultiplegenomes.RAST.CDS.2902 or Photobacterium_phosphoreum_S48_bc43__testmultiplegenomes.RAST.CDS.1878 or (Photobacterium_phosphoreum_S48_bc43__testmultiplegenomes.RAST.CDS.600 or Photobacterium_phosphoreum_S48_bc43__testmultiplegenomes.RAST.CDS.3472 or Photobacterium_phosphoreum_S48_bc43__testmultiplegenomes.RAST.CDS.599) or (Photobacterium_phosphoreum_S48_bc43__testmultiplegenomes.RAST.CDS.874 or Photobacterium_phosphoreum_S48_bc43__testmultiplegenomes.RAST.CDS.872 or Photobacterium_phosphoreum_S48_bc43__testmultiplegenomes.RAST.CDS.870 or Photobacterium_phosphoreum_S48_bc43__testmultiplegenomes.RAST.CDS.871 or Photobacterium_phosphoreum_S48_bc43__testmultiplegenomes.RAST.CDS.873).
- L-alanyl-L-histidine + H2O <=> L-alanine + L-histidine in the cytosol. Hydrolysis of L-alanyl-L-histidine, encoded by Photobacterium_phosphoreum_S48_bc43__testmultiplegenomes.RAST.CDS.2902 or Photobacterium_phosphoreum_S48_bc43__testmultiplegenomes.RAST.CDS.1878 or (Photobacterium_phosphoreum_S48_bc43__testmultiplegenomes.RAST.CDS.600 or Photobacterium_phosphoreum_S48_bc43__testmultiplegenomes.RAST.CDS.3472 or Photobacterium_phosphoreum_S48_bc43__testmultiplegenomes.RAST.CDS.599) or (Photobacterium_phosphoreum_S48_bc43__testmultiplegenomes.RAST.CDS.870 or Photobacterium_phosphoreum_S48_bc43__testmultiplegenomes.RAST.CDS.871 or Photobacterium_phosphoreum_S48_bc43__testmultiplegenomes.RAST.CDS.873 or Photobacterium_phosphoreum_S48_bc43__testmultiplegenomes.RAST.CDS.874 or Photobacterium_phosphoreum_S48_bc43__testmultiplegenomes.RAST.CDS.872).
- L-alanyl-L-leucine + H2O <=> L-alanine + L-leucine in the cytosol. Hydrolysis of L-alanyl-L-leucine, encoded by Photobacterium_phosphoreum_S48_bc43__testmultiplegenomes.RAST.CDS.2902 or Photobacterium_phosphoreum_S48_bc43__testmultiplegenomes.RAST.CDS.1878 or (Photobacterium_phosphoreum_S48_bc43__testmultiplegenomes.RAST.CDS.600 or Photobacterium_phosphoreum_S48_bc43__testmultiplegenomes.RAST.CDS.3472 or Photobacterium_phosphoreum_S48_bc43__testmultiplegenomes.RAST.CDS.599) or (Photobacterium_phosphoreum_S48_bc43__testmultiplegenomes.RAST.CDS.873 or Photobacterium_phosphoreum_S48_bc43__testmultiplegenomes.RAST.CDS.871 or Photobacterium_phosphoreum_S48_bc43__testmultiplegenomes.RAST.CDS.870 or Photobacterium_phosphoreum_S48_bc43__testmultiplegenomes.RAST.CDS.872 or Photobacterium_phosphoreum_S48_bc43__testmultiplegenomes.RAST.CDS.874).
- L-alanyl-L-threonine + H2O <=> L-alanine + L-threonine in the cytosol. Hydrolysis of L-alanyl-L-threonine, encoded by Photobacterium_phosphoreum_S48_bc43__testmultiplegenomes.RAST.CDS.2902 or Photobacterium_phosphoreum_S48_bc43__testmultiplegenomes.RAST.CDS.1878 or (Photobacterium_phosphoreum_S48_bc43__testmultiplegenomes.RAST.CDS.600 or Photobacterium_phosphoreum_S48_bc43__testmultiplegenomes.RAST.CDS.599 or Photobacterium_phosphoreum_S48_bc43__testmultiplegenomes.RAST.CDS.3472) or (Photobacterium_phosphoreum_S48_bc43__testmultiplegenomes.RAST.CDS.874 or Photobacterium_phosphoreum_S48_bc43__testmultiplegenomes.RAST.CDS.872 or Photobacterium_phosphoreum_S48_bc43__testmultiplegenomes.RAST.CDS.873 or Photobacterium_phosphoreum_S48_bc43__testmultiplegenomes.RAST.CDS.871 or Photobacterium_phosphoreum_S48_bc43__testmultiplegenomes.RAST.CDS.870).
- H2O + L-methionyl-L-alanine <=> L-alanine + L-methionine in the cytosol. Hydrolysis of L-methionyl-L-alanine, encoded by Photobacterium_phosphoreum_S48_bc43__testmultiplegenomes.RAST.CDS.2902 or Photobacterium_phosphoreum_S48_bc43__testmultiplegenomes.RAST.CDS.1878 or (Photobacterium_phosphoreum_S48_bc43__testmultiplegenomes.RAST.CDS.600 or Photobacterium_phosphoreum_S48_bc43__testmultiplegenomes.RAST.CDS.3472 or Photobacterium_phosphoreum_S48_bc43__testmultiplegenomes.RAST.CDS.599) or (Photobacterium_phosphoreum_S48_bc43__testmultiplegenomes.RAST.CDS.871 or Photobacterium_phosphoreum_S48_bc43__testmultiplegenomes.RAST.CDS.870 or Photobacterium_phosphoreum_S48_bc43__testmultiplegenomes.RAST.CDS.873 or Photobacterium_phosphoreum_S48_bc43__testmultiplegenomes.RAST.CDS.872 or Photobacterium_phosphoreum_S48_bc43__testmultiplegenomes.RAST.CDS.874).
- Glycyl-L-methionine + H2O <=> Glycine + L-methionine in the cytosol. Hydrolysis of Glycyl-L-methionine, encoded by Photobacterium_phosphoreum_S48_bc43__testmultiplegenomes.RAST.CDS.2902 or Photobacterium_phosphoreum_S48_bc43__testmultiplegenomes.RAST.CDS.1878 or (Photobacterium_phosphoreum_S48_bc43__testmultiplegenomes.RAST.CDS.600 or Photobacterium_phosphoreum_S48_bc43__testmultiplegenomes.RAST.CDS.3472 or Photobacterium_phosphoreum_S48_bc43__testmultiplegenomes.RAST.CDS.599) or (Photobacterium_phosphoreum_S48_bc43__testmultiplegenomes.RAST.CDS.874 or Photobacterium_phosphoreum_S48_bc43__testmultiplegenomes.RAST.CDS.872 or Photobacterium_phosphoreum_S48_bc43__testmultiplegenomes.RAST.CDS.871 or Photobacterium_phosphoreum_S48_bc43__testmultiplegenomes.RAST.CDS.870 or Photobacterium_phosphoreum_S48_bc43__testmultiplegenomes.RAST.CDS.873).
- Glycyl-L-asparagine + H2O <=> L-asparagine + Glycine in the cytosol. Hydrolysis of Glycyl-L-asparagine, encoded by Photobacterium_phosphoreum_S48_bc43__testmultiplegenomes.RAST.CDS.2902 or Photobacterium_phosphoreum_S48_bc43__testmultiplegenomes.RAST.CDS.1878 or (Photobacterium_phosphoreum_S48_bc43__testmultiplegenomes.RAST.CDS.600 or Photobacterium_phosphoreum_S48_bc43__testmultiplegenomes.RAST.CDS.599 or Photobacterium_phosphoreum_S48_bc43__testmultiplegenomes.RAST.CDS.3472) or (Photobacterium_phosphoreum_S48_bc43__testmultiplegenomes.RAST.CDS.870 or Photobacterium_phosphoreum_S48_bc43__testmultiplegenomes.RAST.CDS.871 or Photobacterium_phosphoreum_S48_bc43__testmultiplegenomes.RAST.CDS.873 or Photobacterium_phosphoreum_S48_bc43__testmultiplegenomes.RAST.CDS.872 or Photobacterium_phosphoreum_S48_bc43__testmultiplegenomes.RAST.CDS.874).
- Glycyl-L-aspartate + H2O <=> L-aspartate + Glycine in the cytosol. Hydrolysis of Glycyl-L-aspartate, encoded by Photobacterium_phosphoreum_S48_bc43__testmultiplegenomes.RAST.CDS.2902 or Photobacterium_phosphoreum_S48_bc43__testmultiplegenomes.RAST.CDS.1878 or (Photobacterium_phosphoreum_S48_bc43__testmultiplegenomes.RAST.CDS.599 or Photobacterium_phosphoreum_S48_bc43__testmultiplegenomes.RAST.CDS.3472 or Photobacterium_phosphoreum_S48_bc43__testmultiplegenomes.RAST.CDS.600) or (Photobacterium_phosphoreum_S48_bc43__testmultiplegenomes.RAST.CDS.870 or Photobacterium_phosphoreum_S48_bc43__testmultiplegenomes.RAST.CDS.871 or Photobacterium_phosphoreum_S48_bc43__testmultiplegenomes.RAST.CDS.873 or Photobacterium_phosphoreum_S48_bc43__testmultiplegenomes.RAST.CDS.874 or Photobacterium_phosphoreum_S48_bc43__testmultiplegenomes.RAST.CDS.872).
- Glycyl-L-glutamine + H2O <=> L-glutamine + Glycine in the cytosol. Hydrolysis of Glycyl-L-glutamine, encoded by Photobacterium_phosphoreum_S48_bc43__testmultiplegenomes.RAST.CDS.2902 or Photobacterium_phosphoreum_S48_bc43__testmultiplegenomes.RAST.CDS.1878 or (Photobacterium_phosphoreum_S48_bc43__testmultiplegenomes.RAST.CDS.3472 or Photobacterium_phosphoreum_S48_bc43__testmultiplegenomes.RAST.CDS.599 or Photobacterium_phosphoreum_S48_bc43__testmultiplegenomes.RAST.CDS.600) or (Photobacterium_phosphoreum_S48_bc43__testmultiplegenomes.RAST.CDS.872 or Photobacterium_phosphoreum_S48_bc43__testmultiplegenomes.RAST.CDS.874 or Photobacterium_phosphoreum_S48_bc43__testmultiplegenomes.RAST.CDS.873 or Photobacterium_phosphoreum_S48_bc43__testmultiplegenomes.RAST.CDS.871 or Photobacterium_phosphoreum_S48_bc43__testmultiplegenomes.RAST.CDS.870).
- Glycyl-L-glutamate + H2O <=> L-glutamate + Glycine in the cytosol. Hydrolysis of Glycyl-L-glutamate, encoded by Photobacterium_phosphoreum_S48_bc43__testmultiplegenomes.RAST.CDS.2902 or Photobacterium_phosphoreum_S48_bc43__testmultiplegenomes.RAST.CDS.1878 or (Photobacterium_phosphoreum_S48_bc43__testmultiplegenomes.RAST.CDS.600 or Photobacterium_phosphoreum_S48_bc43__testmultiplegenomes.RAST.CDS.599 or Photobacterium_phosphoreum_S48_bc43__testmultiplegenomes.RAST.CDS.3472) or (Photobacterium_phosphoreum_S48_bc43__testmultiplegenomes.RAST.CDS.874 or Photobacterium_phosphoreum_S48_bc43__testmultiplegenomes.RAST.CDS.872 or Photobacterium_phosphoreum_S48_bc43__testmultiplegenomes.RAST.CDS.871 or Photobacterium_phosphoreum_S48_bc43__testmultiplegenomes.RAST.CDS.870 or Photobacterium_phosphoreum_S48_bc43__testmultiplegenomes.RAST.CDS.873).
- Glycylleucine + H2O <=> Glycine + L-leucine in the cytosol. Hydrolysis of Glycylleucine (EC 3.4.11.2), encoded by Photobacterium_phosphoreum_S48_bc43__testmultiplegenomes.RAST.CDS.2902 or Photobacterium_phosphoreum_S48_bc43__testmultiplegenomes.RAST.CDS.1878 or (Photobacterium_phosphoreum_S48_bc43__testmultiplegenomes.RAST.CDS.600 or Photobacterium_phosphoreum_S48_bc43__testmultiplegenomes.RAST.CDS.599 or Photobacterium_phosphoreum_S48_bc43__testmultiplegenomes.RAST.CDS.3472) or (Photobacterium_phosphoreum_S48_bc43__testmultiplegenomes.RAST.CDS.872 or Photobacterium_phosphoreum_S48_bc43__testmultiplegenomes.RAST.CDS.874 or Photobacterium_phosphoreum_S48_bc43__testmultiplegenomes.RAST.CDS.871 or Photobacterium_phosphoreum_S48_bc43__testmultiplegenomes.RAST.CDS.870 or Photobacterium_phosphoreum_S48_bc43__testmultiplegenomes.RAST.CDS.873).
- Glycylphenylalanine + H2O <=> Glycine + L-phenylalanine in the cytosol. Hydrolysis of Glycylphenylalanine (EC 3.4.11.2, 3.4.13), encoded by Photobacterium_phosphoreum_S48_bc43__testmultiplegenomes.RAST.CDS.2902 or Photobacterium_phosphoreum_S48_bc43__testmultiplegenomes.RAST.CDS.1878 or (Photobacterium_phosphoreum_S48_bc43__testmultiplegenomes.RAST.CDS.599 or Photobacterium_phosphoreum_S48_bc43__testmultiplegenomes.RAST.CDS.3472 or Photobacterium_phosphoreum_S48_bc43__testmultiplegenomes.RAST.CDS.600) or (Photobacterium_phosphoreum_S48_bc43__testmultiplegenomes.RAST.CDS.871 or Photobacterium_phosphoreum_S48_bc43__testmultiplegenomes.RAST.CDS.873 or Photobacterium_phosphoreum_S48_bc43__testmultiplegenomes.RAST.CDS.870 or Photobacterium_phosphoreum_S48_bc43__testmultiplegenomes.RAST.CDS.874 or Photobacterium_phosphoreum_S48_bc43__testmultiplegenomes.RAST.CDS.872).
- Glycylproline + H2O <=> Glycine + L-proline in the cytosol. Hydrolysis of Prolylglycine (EC 3.4.13.18), encoded by Photobacterium_phosphoreum_S48_bc43__testmultiplegenomes.RAST.CDS.2902 or Photobacterium_phosphoreum_S48_bc43__testmultiplegenomes.RAST.CDS.1878 or (Photobacterium_phosphoreum_S48_bc43__testmultiplegenomes.RAST.CDS.599 or Photobacterium_phosphoreum_S48_bc43__testmultiplegenomes.RAST.CDS.3472 or Photobacterium_phosphoreum_S48_bc43__testmultiplegenomes.RAST.CDS.600) or (Photobacterium_phosphoreum_S48_bc43__testmultiplegenomes.RAST.CDS.872 or Photobacterium_phosphoreum_S48_bc43__testmultiplegenomes.RAST.CDS.874 or Photobacterium_phosphoreum_S48_bc43__testmultiplegenomes.RAST.CDS.871 or Photobacterium_phosphoreum_S48_bc43__testmultiplegenomes.RAST.CDS.873 or Photobacterium_phosphoreum_S48_bc43__testmultiplegenomes.RAST.CDS.870).
- Glycyl-L-tyrosine + H2O <=> Glycine + L-tyrosine in the cytosol. Hydrolysis of Glycyl-L-tyrosine, encoded by Photobacterium_phosphoreum_S48_bc43__testmultiplegenomes.RAST.CDS.2902 or Photobacterium_phosphoreum_S48_bc43__testmultiplegenomes.RAST.CDS.1878 or (Photobacterium_phosphoreum_S48_bc43__testmultiplegenomes.RAST.CDS.600 or Photobacterium_phosphoreum_S48_bc43__testmultiplegenomes.RAST.CDS.3472 or Photobacterium_phosphoreum_S48_bc43__testmultiplegenomes.RAST.CDS.599) or (Photobacterium_phosphoreum_S48_bc43__testmultiplegenomes.RAST.CDS.870 or Photobacterium_phosphoreum_S48_bc43__testmultiplegenomes.RAST.CDS.871 or Photobacterium_phosphoreum_S48_bc43__testmultiplegenomes.RAST.CDS.873 or Photobacterium_phosphoreum_S48_bc43__testmultiplegenomes.RAST.CDS.872 or Photobacterium_phosphoreum_S48_bc43__testmultiplegenomes.RAST.CDS.874).
- Gly-Cys + H2O => L-cysteine + Glycine in the cytosol. Gly-Cys aminopeptidase, encoded by Photobacterium_phosphoreum_S48_bc43__testmultiplegenomes.RAST.CDS.2902 or Photobacterium_phosphoreum_S48_bc43__testmultiplegenomes.RAST.CDS.1878 or (Photobacterium_phosphoreum_S48_bc43__testmultiplegenomes.RAST.CDS.600 or Photobacterium_phosphoreum_S48_bc43__testmultiplegenomes.RAST.CDS.599 or Photobacterium_phosphoreum_S48_bc43__testmultiplegenomes.RAST.CDS.3472) or (Photobacterium_phosphoreum_S48_bc43__testmultiplegenomes.RAST.CDS.873 or Photobacterium_phosphoreum_S48_bc43__testmultiplegenomes.RAST.CDS.871 or Photobacterium_phosphoreum_S48_bc43__testmultiplegenomes.RAST.CDS.870 or Photobacterium_phosphoreum_S48_bc43__testmultiplegenomes.RAST.CDS.872 or Photobacterium_phosphoreum_S48_bc43__testmultiplegenomes.RAST.CDS.874).